# Pentose and glucuronate interconversions - Glaciecola sp. 4H-3-7+YE-5
KEGG pathway gag00040
Organism: Glaciecola sp. 4H-3-7+YE-5 (Prokaryotes > Bacteria > other Gammaproteobacteria > Glaciecola)
The steps and any description are KEGG's general ones. This genome's genes are matched to them by orthology.
Class: Metabolism > Carbohydrate metabolism

## Reactions
* UDP-glucose <=> UDP-glucuronate. UDP-glucose + H2O + 2 NAD+ <=> UDP-glucuronate + 2 NADH + 2 H+ (R00286, EC 1.1.1.22). Catalysed by UDPglucose 6-dehydrogenase: Glaag_1132.
* D-Xylulose <=> D-Xylulose 5-phosphate. ATP + D-Xylulose <=> ADP + D-Xylulose 5-phosphate (R01639, EC 2.7.1.17). Catalysed by xylulokinase: Glaag_3716.
* D-Glucose 1-phosphate => UDP-glucose. UTP + D-Glucose 1-phosphate <=> Diphosphate + UDP-glucose (R00289, EC 2.7.7.9). Catalysed by UTP--glucose-1-phosphate uridylyltransferase: Glaag_1133.
* D-Fructuronate <=> D-Mannonate. D-Mannonate + NAD+ <=> D-Fructuronate + NADH + H+ (R02454, EC 1.1.1.57). Catalysed by fructuronate reductase: Glaag_3496.
* D-Mannonate <=> 2-Dehydro-3-deoxy-D-gluconate. D-Mannonate <=> 2-Dehydro-3-deoxy-D-gluconate + H2O (R05606, EC 4.2.1.8). Catalysed by mannonate dehydratase: Glaag_3642; mannonate dehydratase: Glaag_3963.
* D-Altronate => 2-Dehydro-3-deoxy-D-gluconate. D-Altronate <=> 2-Dehydro-3-deoxy-D-gluconate + H2O (R01540, EC 4.2.1.7). Catalysed by altronate hydrolase: Glaag_3532.
* D-Xylose => D-Xylonolactone. D-Xylose + NAD+ <=> D-Xylonolactone + NADH + H+ (R01429, EC 1.1.1.175). Catalysed by D-xylose 1-dehydrogenase: Glaag_0835.
* 2-Dehydro-3-deoxy-D-xylonate <=> Pyruvate. 2-Dehydro-3-deoxy-D-xylonate <=> Pyruvate + Glycolaldehyde (R01782, EC 4.1.2.28). Catalysed by 2-dehydro-3-deoxy-D-pentonate aldolase: Glaag_2035.
* D-Xylose <=> D-Xylulose (R01432, EC 5.3.1.5). Catalysed by xylose isomerase: Glaag_3717.
* Links 2-Dehydro-3-deoxy-L-galactonate and (4S)-4,6-Dihydroxy-2,5-dioxohexanoate. 2-Dehydro-3-deoxy-L-galactonate + NAD+ <=> (4S)-4,6-Dihydroxy-2,5-dioxohexanoate + NADH + H+ (R11035, EC 1.1.1.389). Catalysed by 2-dehydro-3-deoxy-L-galactonate 5-dehydrogenase: Glaag_1901.
* 2-Dehydro-3-deoxy-D-gluconate <=> (4S)-4,6-Dihydroxy-2,5-dioxohexanoate. 2-Dehydro-3-deoxy-D-gluconate + NAD+ <=> (4S)-4,6-Dihydroxy-2,5-dioxohexanoate + NADH + H+ (R01542, EC 1.1.1.127). Catalysed by 2-dehydro-3-deoxy-D-gluconate 5-dehydrogenase: Glaag_1900.
* D-Ribulose 5-phosphate <=> D-Xylulose 5-phosphate (R01529, EC 5.1.3.1). Catalysed by ribulose-phosphate 3-epimerase: Glaag_0725.
